A KEGG organism pathway
Organism: Campylobacter mucosalis (Prokaryotes > Bacteria > Campylobacterota > Campylobacter)
Derived from the reference map by orthology, which does not show that the pathway is active here.

[Reaction sequence 1]
Step 1: GDP-mannose => GDP-4-dehydro-6-deoxy-D-mannose. GDP-mannose <=> GDP-4-dehydro-6-deoxy-D-mannose + H2O (R00888, EC 4.2.1.47). Catalysed by GDPmannose 4,6-dehydratase: CMCT_1141.
Step 2: GDP-4-dehydro-6-deoxy-D-mannose => GDP-L-fucose. GDP-L-fucose + NADP+ <=> GDP-4-dehydro-6-deoxy-D-mannose + NADPH + H+ (R05692, EC 1.1.1.271). Catalysed by GDP-L-fucose synthase: CMCT_1140.

[Reaction sequence 2 (genes listed for only part of it)]
Step 1: D-Mannose => D-Mannose 6-phosphate. Reaction R01326. No gene is listed for this step.
Step 2: D-Mannose 6-phosphate <=> D-Mannose 1-phosphate (R01818, EC 5.4.2.8). Catalysed by phosphomannomutase / phosphoglucomutase: CMCT_1143.
Step 3: D-Mannose 1-phosphate => GDP-mannose. GTP + D-Mannose 1-phosphate <=> Diphosphate + GDP-mannose (R00885, EC 2.7.7.13). Catalysed by mannose-1-phosphate guanylyltransferase: CMCT_1142.

[Further reactions]
  D-Fructose 1,6-bisphosphate => D-Fructose 6-phosphate. D-Fructose 1,6-bisphosphate + H2O <=> D-Fructose 6-phosphate + Orthophosphate (R00762, EC 3.1.3.11). Catalysed by fructose-1,6-bisphosphatase I: fbp (CMCT_0564).
  D-Fructose 1,6-bisphosphate <=> D-Glyceraldehyde 3-phosphate. D-Fructose 1,6-bisphosphate <=> Glycerone phosphate + D-Glyceraldehyde 3-phosphate (R01068, EC 4.1.2.13). Catalysed by fructose-bisphosphate aldolase, class II: fbaA (CMCT_0704).
  D-Glyceraldehyde 3-phosphate <=> Glycerone phosphate (R01015, EC 5.3.1.1). Catalysed by triosephosphate isomerase (TIM): tpiA (CMCT_1362).
  D-Fructose 1-phosphate <=> Glycerone phosphate + D-Glyceraldehyde (R02568, EC 4.1.2.13). Catalysed by fructose-bisphosphate aldolase, class II: fbaA.
  L-Fuculose 1-phosphate => (S)-Lactaldehyde + Glycerone phosphate. L-Fuculose 1-phosphate <=> Glycerone phosphate + (S)-Lactaldehyde (R02262, EC 4.1.2.17). Catalysed by L-fuculose-phosphate aldolase: CMCT_1036.
  D-Allose 6-phosphate <=> D-Allulose 6-phosphate (R09030, EC 5.3.1.6). Catalysed by ribose 5-phosphate isomerase B: rpiB (CMCT_1201).

This pathway is Fructose and mannose metabolism - Campylobacter mucosalis.
KEGG pathway cmuc00051
Class: Metabolism > Carbohydrate metabolism

[Modules complete in this genome]
  GDP-L-Fuc biosynthesis, GDP-Man => GDP-L-Fuc (M01016)
